# DNA damage response > nucleotide excision repair (NER) > multi-functional TFIIh complex > core module > subunit TFB2

Organism: Lonicera japonica
Source: MapMan bin assignment (PLAZA 5.0)

Genes assigned to this bin (1):
- Lj7A690T49

Identifier: 14.6.3.2.5
Parent bin: DNA damage response > nucleotide excision repair (NER) > multi-functional TFIIh complex > core module
